Glycerol degradation via glycerol kinase pathway in Bactrocera dorsalis

Class: Polyol metabolism. Proteins placed by automatic annotation (unreviewed entries).

Sub-pathway: sn-glycerol 3-phosphate from glycerol
Step 1 of 1: glycerol kinase (EC 2.7.1.30). Genes: LOC105232766 (A0A034W473)
  glycerol + ATP = sn-glycerol 3-phosphate + ADP + H(+) [RHEA:21644]

Not placed at a step:
Other members. Genes: LOC105228079 (A0A034WWV5), LOC105224780 (A0A6I9UZB2), LOC105224779 (A0A6I9V1B1)
